Flagellar assembly - Shewanella youngdeokensis
KEGG pathway syou02040
Organism: Shewanella youngdeokensis (Prokaryotes > Bacteria > other Gammaproteobacteria > Shewanella)
Projected from a reference pathway through KEGG orthologs, so not all of it need apply to this organism.
Class: Cellular Processes > Cell motility

## Genes
* RGE70_00330: flagellar basal body-associated protein FliL [K02415]
* pomA (RGE70_04370): flagellar motor protein PomA [K02556]
* RGE70_04375: flagellar motor protein MotB [K02557]
* RGE70_05335: LPP20 family lipoprotein [K09860]
* RGE70_05340: flagellar protein FlgN [K02399]
* flgM (RGE70_05345): flagellar biosynthesis anti-sigma factor FlgM [K02398]
* flgA (RGE70_05350): flagellar basal body P-ring formation chaperone FlgA [K02386]
* flgB (RGE70_05365): flagellar basal body rod protein FlgB [K02387]
* flgC (RGE70_05370): flagellar basal body rod protein FlgC [K02388]
* RGE70_05375: flagellar hook assembly protein FlgD [K02389]
* flgE (RGE70_05380): flagellar hook protein FlgE [K02390]
* flgF (RGE70_05385): flagellar basal-body rod protein FlgF [K02391]
* flgG (RGE70_05390): flagellar basal-body rod protein FlgG [K02392]
* flgH (RGE70_05395): flagellar basal body L-ring protein FlgH [K02393]
* RGE70_05400: flagellar basal body P-ring protein FlgI [K02394]
* flgJ (RGE70_05405): flagellar assembly peptidoglycan hydrolase FlgJ [K02395]
* flgK (RGE70_05410): flagellar hook-associated protein FlgK [K02396]
* flgL (RGE70_05415): flagellar hook-associated protein FlgL [K02397]
* RGE70_05420: flagellin [K02406]
* RGE70_05425: flagellin [K02406]
* fliD (RGE70_05435): flagellar filament capping protein FliD [K02407]
* fliS (RGE70_05445): flagellar export chaperone FliS [K02422]
* RGE70_05450: sigma-54-dependent Fis family transcriptional regulator [K10941]
* RGE70_05460: sigma-54 dependent transcriptional regulator [K10943]
* fliE (RGE70_05465): flagellar hook-basal body complex protein FliE [K02408]
* fliF (RGE70_05470): flagellar basal-body MS-ring/collar protein FliF [K02409]
* fliG (RGE70_05475): flagellar motor switch protein FliG [K02410]
* fliH (RGE70_05480): flagellar assembly protein FliH [K02411]
* fliI (RGE70_05485): flagellar protein export ATPase FliI [K02412; EC 7.4.2.8]
* fliJ (RGE70_05490): flagellar export protein FliJ [K02413]
* RGE70_05495: flagellar hook-length control protein FliK [K02414]
* fliL (RGE70_05500): flagellar basal body-associated protein FliL [K02415]
* fliM (RGE70_05505): flagellar motor switch protein FliM [K02416]
* fliN (RGE70_05510): flagellar motor switch protein FliN [K02417]
* fliO (RGE70_05515): flagellar biosynthetic protein FliO [K02418]
* fliP (RGE70_05520): flagellar type III secretion system pore protein FliP [K02419]
* RGE70_05525: flagellar biosynthetic protein FliQ [K02420]
* fliR (RGE70_05530): flagellar biosynthetic protein FliR [K02421]
* flhB (RGE70_05535): flagellar biosynthesis protein FlhB [K02401]
* flhA (RGE70_05540): flagellar biosynthesis protein FlhA [K02400]
* RGE70_05555: RNA polymerase sigma factor FliA [K02405]
* RGE70_06890: OmpA family protein [K21218]
* rpoD (RGE70_13985): RNA polymerase sigma factor RpoD [K03086]
* RGE70_15295: flagellar protein MotX [K21217]
* RGE70_15420: RNA polymerase sigma-54 factor [K03092]

## Related pathways
* Bacterial chemotaxis; Bacterial secretion system
